Target: Prepl
Organism: Mus musculus (translated from human by orthology)
Evidence: text mining, prediction, high-throughput screens or automatic expansion of pathway diagrams; not curated as such by hand
Identifier: Q8C167
Protein name: Prolyl endopeptidase-like

Text-mined or predicted regulation:
Transcription factors without a cited paper, each regulates transcription of Prepl: Atf4 [ReMap, DoRothEA confidence D]; Cebpa, Ctcf, Foxp1, Spi1 [PAZAR, DoRothEA confidence D]; Cebpb, Max, Myc, Yy1 [ENCODE-proximal]; Ets1 [JASPAR, PAZAR, DoRothEA confidence C]